A KEGG organism pathway
Organism: Mercenaria mercenaria (northern quahog) (Eukaryotes > Animals > other Protostomes > Mollusks)
The steps and any description are KEGG's general ones. This genome's genes are matched to them by orthology.

Genes:
- 123523979: ribonucleases P/MRP protein subunit POP1-like [K01164; EC 3.1.26.5]
- 123543380: small subunit 18S ribosomal RNA [K01979]
- 123533031: large subunit 28S/25S ribosomal RNA [K01982]
- 123543377: 5.8S ribosomal RNA [K01986]
- 123548602: casein kinase II subunit alpha [K03097; EC 2.7.11.1]
- 123552348: casein kinase II subunit beta [K03115]
- 123549762: translation initiation factor 6 [K03264]
- 123531253: ribonuclease P/MRP protein subunit POP5-like [K03537; EC 3.1.26.5]
- 123549158: ribonuclease P protein subunit p29-like [K03538; EC 3.1.26.5]
- 123549160: ribonuclease P protein subunit p29-like [K03538; EC 3.1.26.5]
- 123546964: ribonuclease P protein subunit p30-like [K03539; EC 3.1.26.5]
- 123563801: ribonuclease 3-like [K03685; EC 3.1.26.3]
- 123561437: nucleolar GTP-binding protein [K06943]
- 123525231: RIO kinase 1 [K07178; EC 2.7.11.1]
- 123566356: RIO kinase 2 [K07179; EC 2.7.11.1]
- 123539785: 60S ribosomal export protein NMD3 [K07562]
- 123534829: GTP-binding nuclear protein Ran [K07936]
- 123524028: RNA 3'-terminal phosphate cyclase-like protein [K11108]
- 123563970: H/ACA ribonucleoprotein complex subunit 1 [K11128]
- 123546460: H/ACA ribonucleoprotein complex subunit 2 [K11129]
- 123554210: H/ACA ribonucleoprotein complex subunit 4 [K11131; EC 5.4.99.-]
- 123549383: RNA-binding protein NOB1 [K11883]
- 123526979: 5'-3' exoribonuclease 1-like isoform X1 [K12618; EC 3.1.13.-]
- 123536147: 5'-3' exoribonuclease 2-like isoform X1 [K12619; EC 3.1.13.-]
- 123564209: U4/U6 small nuclear ribonucleoprotein SNU13 [K12845]
- 123566278: oligoribonuclease [K13288; EC 3.1.-.-]
- 123564340: nuclear RNA export factor [K14284]
- 123556938: NTF2-related export protein 1/2 [K14285]
- 123534573: exportin-1-like isoform X1 [K14290]
- 123535509: small nucleolar RNA U3 [K14483]
- 123536296: N-acetyltransferase 10 [K14521; EC 2.3.1.-]
- 123529635: uncharacterized protein LOC123529635 [K14523; EC 3.1.26.5]
- 123539047: ribonuclease P protein subunit p25-like [K14525; EC 3.1.26.5]
- 123545421: ribonuclease P protein subunit p20-like [K14527; EC 3.1.26.5]
- 123548282: ribonuclease P protein subunit p40-like isoform X1 [K14530; EC 3.1.26.5]
- 123548778: ribonuclease P protein subunit p40-like [K14530; EC 3.1.26.5]
- 123566349: ribosome assembly protein 1 [K14536; EC 3.6.5.-]
- 123559373: nuclear GTP-binding protein [K14537]
- 123529180: nuclear GTP-binding protein [K14538]
- 123527774: large subunit GTPase 1 [K14539; EC 3.6.1.-]
- 123566064: U3 small nucleolar RNA-associated protein 22 [K14544]
- 123564562: ribosomal RNA-processing protein 7 [K14545]
- 123523945: U3 small nucleolar RNA-associated protein 5 [K14546]
- 123549445: U3 small nucleolar RNA-associated protein 4 [K14548]
- 123523031: U3 small nucleolar RNA-associated protein 15 [K14549]
- 123525743: U3 small nucleolar RNA-associated protein 10 [K14550]
- 123531385: NET1-associated nuclear protein 1 (U3 small nucleolar RNA-associated protein 17) [K14552]
- 123536839: U3 small nucleolar RNA-associated protein 18 [K14553]
- 123524847: U3 small nucleolar RNA-associated protein 21 [K14554]
- 123565073: U3 small nucleolar RNA-associated protein 13 [K14555]
- 123552608: U3 small nucleolar RNA-associated protein 12 [K14556]
- 123563140: U3 small nucleolar RNA-associated protein 6 [K14557]
- 123556542: periodic tryptophan protein 2 [K14558]
- 123566065: U3 small nucleolar RNA-associated protein MPP10 [K14559]
- 123554811: U3 small nucleolar ribonucleoprotein protein IMP3 [K14560]
- 123528816: U3 small nucleolar ribonucleoprotein protein IMP4 [K14561]
- 123561404: rRNA 2'-O-methyltransferase fibrillarin [K14563; EC 2.1.1.-]
- 123547017: nucleolar protein 56 [K14564]
- 123537867: nucleolar protein 58 [K14565]
- 123533691: U3 small nucleolar RNA-associated protein 24 [K14566]
- 123534927: rRNA small subunit pseudouridine methyltransferase Nep1 [K14568; EC 2.1.1.260]
- 123563798: ribosome biogenesis protein BMS1 [K14569]
- 123564260: ribosome biogenesis ATPase [K14571]
- 123552623: midasin [K14572]
- 123551486: nucleolar protein 4 [K14573]
- 123534889: ribosome maturation protein SDO1 [K14574]
- 123557932: ribosome biogenesis protein SPATA5-like isoform X1 [K14575]
- 123566301: adenylate kinase [K18532; EC 2.7.4.3]

This pathway is Ribosome biogenesis in eukaryotes - Mercenaria mercenaria (northern quahog).
KEGG pathway mmer03008
Class: Genetic Information Processing > Translation

Ribosomes are the cellular factories responsible for making proteins. In eukaryotes, ribosome biogenesis involves the production and correct assembly of four rRNAs and about 80 ribosomal proteins. It requires hundreds of factors not present in the mature particle. In the absence of these proteins, ribosome biogenesis is stalled and cell growth is terminated even under optimal growth conditions. The primary pre-rRNA transcript is assembled into the 90S pre-ribosome, which contains both 40S and 60S assembly factors. Within this complex, the pre-rRNA is cleaved. pre-60S ribosomes are subjected to several sequential processing steps in the nucleoplasm involving numerous assembly intermediates before it is exported to the cytoplasm and matured into the 60S ribosomal subunit. The pre-40S ribosome is matured to the small ribosomal subunit in the cytoplasm by cleavage.
